L-lysine biosynthesis via DAP pathway in Desulfobulbus propionicus DSM 2032

Class: Amino-acid biosynthesis. Proteins placed by automatic annotation (unreviewed entries).

Sub-pathway: (S)-tetrahydrodipicolinate from L-aspartate
Step 1 of 4: aspartate kinase (EC 2.7.2.4). Genes: Despr_1775 (A0A7U3YM63)
  L-aspartate + ATP = 4-phospho-L-aspartate + ADP [RHEA:23776]
Step 2 of 4: aspartate-semialdehyde dehydrogenase (EC 1.2.1.11). Genes: asd (Despr_0911, A0A7U3YKJ9)
  L-aspartate 4-semialdehyde + phosphate + NADP(+) = 4-phospho-L-aspartate + NADPH + H(+) [RHEA:24284]
Step 3 of 4: 4-hydroxy-tetrahydrodipicolinate synthase (EC 4.3.3.7). Genes: dapA (Despr_0522, A0A7U4DN52)
  L-aspartate 4-semialdehyde + pyruvate = (2S,4S)-4-hydroxy-2,3,4,5-tetrahydrodipicolinate + H2O + H(+) [RHEA:34171]
Step 4 of 4: 4-hydroxy-tetrahydrodipicolinate reductase (EC 1.17.1.8). Genes: dapB (Despr_0523, A0A7U3YK28)
  (S)-2,3,4,5-tetrahydrodipicolinate + NAD(+) + H2O = (2S,4S)-4-hydroxy-2,3,4,5-tetrahydrodipicolinate + NADH + H(+) [RHEA:35323]
  (S)-2,3,4,5-tetrahydrodipicolinate + NADP(+) + H2O = (2S,4S)-4-hydroxy-2,3,4,5-tetrahydrodipicolinate + NADPH + H(+) [RHEA:35331]

Sub-pathway: LL-2,6-diaminopimelate from (S)-tetrahydrodipicolinate (aminotransferase route)
Step 1 of 1: LL-diaminopimelate aminotransferase (EC 2.6.1.83). Genes: Despr_3323 (A0A7U3YQ12)
  (2S,6S)-2,6-diaminopimelate + 2-oxoglutarate = (S)-2,3,4,5-tetrahydrodipicolinate + L-glutamate + H2O + H(+) [RHEA:23988]

Sub-pathway: DL-2,6-diaminopimelate from LL-2,6-diaminopimelate
Step 1 of 1: diaminopimelate epimerase (EC 5.1.1.7). Genes: dapF (Despr_0521, A0A7U3YJT7)
  (2S,6S)-2,6-diaminopimelate = meso-2,6-diaminopimelate [RHEA:15393]
